Protein biosynthesis > ribosome biogenesis > small ribosomal subunit (SSU) > SSU proteome > component RPS15
Amborella trichopoda, MapMan bin assignment (PLAZA 5.0)

Identifier: 17.1.3.1.16
Parent bin: Protein biosynthesis > ribosome biogenesis > small ribosomal subunit (SSU) > SSU proteome

Genes assigned to this bin (1):
- ATR0605G315
